Membrane Metabolism in Pseudomonas citronellolis SJTE 3
Subsystem of EMBL GEMs Pseudomonas citronellolis SJTE 3, a genome-scale metabolic model of Pseudomonas citronellolis SJTE 3. It holds 10 reactions and 1 gene.
The model file names no subsystems; reactions are grouped by the subsystem or pathway that their identifiers have in BiGG, VMH, KEGG or MetaCyc, so a group may be only a fragment of its pathway.

1. FASm220
   3 H+ + (S)-Methylmalonyl-CoA + 2 NADPH + Arachidic acid → CO2 + CoA + H2O + 2 NADP+ + Methyl behenic acid  (cytosol)
   Genes: WP_064584092.1

2. FASm240
   3 H+ + (S)-Methylmalonyl-CoA + 2 NADPH + Methyl behenic acid → CO2 + CoA + H2O + 2 NADP+ + Dimethyl lignoceric acid  (cytosol)
   Genes: WP_064584092.1

3. FASm260
   3 H+ + (S)-Methylmalonyl-CoA + 2 NADPH + Dimethyl lignoceric acid → CO2 + CoA + H2O + 2 NADP+ + Tri-methyl hexacosanoate  (cytosol)
   Genes: WP_064584092.1

4. FASm280
   3 H+ + (S)-Methylmalonyl-CoA + 2 NADPH + Tri-methyl hexacosanoate → CO2 + CoA + H2O + 2 NADP+ + Tetra-methyl octacosanoate  (cytosol)
   Genes: WP_064584092.1

5. PDIMAS
   2 H+ + 2 Tetra-methyl octacosanoate + Phthiocerol A → 2 H2O + Phthiocerol dimycocerosate A (Mtb)  (cytosol)

6. GGLUCT2
   5 L Glutamyl L alanine → L-Alanine + 5-Oxoproline  (cytosol)

7. PREPTHS
   14 H+ + 2 Malonyl-CoA + 2 (S)-Methylmalonyl-CoA + 10 NADPH + Eicosanoyl-ACP (n-C20:0) → 2 CO2 + 4 CoA + 5 H2O + 10 NADP+ + Phthiocerol precursor bound ACP  (cytosol)

8. PREPHACPH
   H2O + Phthiocerol precursor bound ACP → Acyl carrier protein + H+ + Phthiocerol precursor  (cytosol)

9. PHTHDLS
   H+ + Phthiocerol precursor → CO2 + Phthiodolone  (cytosol)

10. PHTHS
   S-Adenosyl-L-methionine + NADPH + Phthiodolone → S-Adenosyl-L-homocysteine + NADP+ + Phthiocerol A  (cytosol)